A KEGG organism pathway
Organism: Terrisporobacter hibernicus (Prokaryotes > Bacteria > Clostridia > Terrisporobacter)
Genes are placed on KEGG's reference pathway by orthology. The organism may not use every step.
Only part of this genome's gene assignments is listed here.

[Reactions]
D-Fructose 6-phosphate => D-Fructose 1,6-bisphosphate. ATP + D-Fructose 6-phosphate <=> ADP + D-Fructose 1,6-bisphosphate (R00756, EC 2.7.1.11). Catalysed by 6-phosphofructokinase 1: pfkA (JW646_07855).
D-Fructose 1,6-bisphosphate => D-Fructose 6-phosphate. D-Fructose 1,6-bisphosphate + H2O <=> D-Fructose 6-phosphate + Orthophosphate (R00762, EC 3.1.3.11). Catalysed by fructose-1,6-bisphosphatase II: glpX (JW646_08205); fructose-1,6-bisphosphatase III: JW646_03820.
D-Fructose 1,6-bisphosphate <=> D-Glyceraldehyde 3-phosphate. D-Fructose 1,6-bisphosphate <=> Glycerone phosphate + D-Glyceraldehyde 3-phosphate (R01068, EC 4.1.2.13). Catalysed by fructose-bisphosphate aldolase, class II: JW646_06185, fba (JW646_10585).
D-Glyceraldehyde 3-phosphate <=> Glycerone phosphate (R01015, EC 5.3.1.1). Catalysed by triosephosphate isomerase (TIM): tpiA (JW646_07225).
D-Fructose 1-phosphate <=> Glycerone phosphate + D-Glyceraldehyde (R02568, EC 4.1.2.13). Catalysed by fructose-bisphosphate aldolase, class II: JW646_06185, fba.
D-Glyceraldehyde => D-Glyceraldehyde 3-phosphate. ATP + D-Glyceraldehyde <=> ADP + D-Glyceraldehyde 3-phosphate (R01059, EC 2.7.1.28). Catalysed by triose/dihydroxyacetone kinase / FAD-AMP lyase (cyclizing): dhaK (JW646_17505).
D-Fructose 1-phosphate => D-Fructose 1,6-bisphosphate. ATP + D-Fructose 1-phosphate <=> ADP + D-Fructose 1,6-bisphosphate (R13203, EC 2.7.1.56). Catalysed by 1-phosphofructokinase: pfkB (JW646_02835).
D-Fructose => D-Fructose 1-phosphate. Protein N(pi)-phospho-L-histidine + D-Fructose <=> Protein histidine + D-Fructose 1-phosphate (R03232, EC 2.7.1.202). Catalysed by fructose PTS system EIIBC or EIIC component: JW646_02830.
alpha-D-Glucose <=> D-Fructose (R00878, EC 5.3.1.5). Catalysed by xylose isomerase: JW646_06195, xylA (JW646_12515).
D-Sorbitol => Sorbitol 6-phosphate. Protein N(pi)-phospho-L-histidine + D-Sorbitol <=> Protein histidine + Sorbitol 6-phosphate (R05820, EC 2.7.1.198). Catalysed by glucitol/sorbitol PTS system EIIA component: JW646_05670; glucitol/sorbitol PTS system EIIB component: JW646_05675.
Sorbitol 6-phosphate <=> D-Fructose 6-phosphate. Sorbitol 6-phosphate + NAD+ <=> D-Fructose 6-phosphate + NADH + H+ (R07133, EC 1.1.1.140). Catalysed by sorbitol-6-phosphate 2-dehydrogenase: JW646_05695.
D-Allose 6-phosphate <=> D-Allulose 6-phosphate (R09030, EC 5.3.1.6). Catalysed by ribose 5-phosphate isomerase B: rpiB (JW646_08160).

The pathway described above: Fructose and mannose metabolism - Terrisporobacter hibernicus
KEGG pathway tem00051
Class: Metabolism > Carbohydrate metabolism
